A KEGG organism pathway
Organism: Thermococcus sibiricus (Prokaryotes > Archaea > Methanobacteriota > Thermococcus)
Genes are placed on KEGG's reference pathway by orthology. The organism may not use every step.

[Reactions]
* 3'-Phosphoadenylyl sulfate => Sulfite. Thioredoxin + 3'-Phosphoadenylyl sulfate <=> Thioredoxin disulfide + Sulfite + Adenosine 3',5'-bisphosphate (R02021, EC 1.8.4.8). Catalysed by phosphoadenosine phosphosulfate reductase: TSIB_1096.
* O-Acetyl-L-serine + Hydrogen sulfide => L-Cysteine. O-Acetyl-L-serine + Hydrogen sulfide <=> L-Cysteine + Acetate (R00897, EC 2.5.1.47). Catalysed by cysteine synthase: TSIB_1361.
* Polysulfide => Polysulfide + Hydrogen sulfide. Hydrogen + Polysulfide(n) <=> Hydrogen sulfide + Polysulfide(n-1) (R10390, EC 1.12.98.4). Catalysed by sulfhydrogenase subunit alpha: TSIB_0285, TSIB_1523; sulfhydrogenase subunit delta: TSIB_0284, TSIB_1522; sulfhydrogenase subunit gamma (sulfur reductase): TSIB_0283, TSIB_1521; sulfhydrogenase subunit beta (sulfur reductase): TSIB_0282, TSIB_1520.
* Sulfur => Hydrogen sulfide. Hydrogen sulfide + NAD+ <=> Sulfur + NADH + H+ (R10419, EC 1.8.1.18). Catalysed by CoA-dependent NAD(P)H sulfur oxidoreductase: TSIB_0263.
* Sulfur => Hydrogen sulfide. Hydrogen sulfide + NADP+ <=> Sulfur + NADPH + H+ (R10438, EC 1.8.1.18). Catalysed by CoA-dependent NAD(P)H sulfur oxidoreductase: TSIB_0263.

Name of this pathway: Sulfur metabolism - Thermococcus sibiricus
KEGG pathway tsi00920
Class: Metabolism > Energy metabolism

[Modules complete in this genome]
* Sulfur reduction, sulfur => sulfide (M00986)
